Glutathione metabolism in Bowdeniella massiliensis
Subsystem of 2932264.3 (emmamglass/ProbioticsAndWomensHealth), a genome-scale metabolic model of Bowdeniella massiliensis. It holds 9 reactions and 8 genes.
The model file names no subsystems; reactions are grouped by the subsystem or pathway that their identifiers have in BiGG, VMH, KEGG or MetaCyc, so a group may be only a fragment of its pathway.
Identifiers like hpaz:K756_11830 are KEGG genes, often of other species, which seem to stand in for this genome's matching genes.

1. (5-Glutamyl)-peptide:amino-acid 5-glutamyltransferase, EC 2.3.2.2
   R-S-Glutathione + H2O <-> R-S-Cysteinylglycine + L-Glutamate  (cytosol)
   Genes: hpaz:K756_11830

2. Gamma-Glutamylcysteine Synthetase, EC 6.3.2.2
   L-Cysteine + ATP + L-Glutamate -> gamma-Glutamylcysteine + ADP + Phosphate + H+  (cytosol)
   Genes: tbw:NCTC13354_00043

3. Glutathione Synthase, EC 6.3.2.3
   ATP + Glycine + gamma-Glutamylcysteine -> ADP + Phosphate + GSH + H+  (cytosol)
   Genes: orn:DV701_15415

4. Glutathione:L-Amino-Acid 5-Glutamyltransferase, EC 2.3.2.2
   L-Amino acid + GSH <-> (5-L-Glutamyl)-L-amino acid + Cys-Gly  (cytosol)
   Genes: hpaz:K756_11830

5. Glutathione Gamma-Glutamylaminopeptidase, EC 2.3.2.2, 3.4.19.13
   H2O + GSH <-> L-Glutamate + Cys-Gly  (cytosol)
   Genes: hpaz:K756_11830

6. L-cysteinylglycine dipeptidase, EC 3.4.11.1, 3.4.11.2, 3.4.11.23
   H2O + Cys-Gly <-> Glycine + L-Cysteine  (cytosol)
   Genes: gez:FE251_03930 or mix:AB663_002339 or gez:FE251_08975

7. Cytosol Aminopeptidase, EC 3.4.11.1, 3.4.11.2, 3.4.11.23
   H2O + R-S-Cysteinylglycine <-> R-S-Alanine + Glycine  (cytosol)
   Genes: gez:FE251_03930 or mix:AB663_002339 or gez:FE251_08975

8. S-adenosylmethioninamine:cadaverine 3-aminopropyltransferase, EC 2.5.1.16
   Cadaverine + S-Adenosylmethioninamine <-> Aminopropylcadaverine + H+ + 5-Methylthioadenosine  (cytosol)
   Genes: ote:Oter_3030

9. Isocitrate Dehydrogenase (Nadp+), EC 1.1.1.42
   NADP + Isocitrate -> NADPH + CO2 + 2-Oxoglutarate  (cytosol)
   Genes: aez:C3E78_14280